Membrane Lipid Metabolism in Mycobacterium neoaurum VKM Ac 1815D
Subsystem of EMBL GEMs Mycobacterium neoaurum VKM Ac 1815D, a genome-scale metabolic model of Mycobacterium neoaurum VKM Ac 1815D. It holds 38 reactions and 34 genes.
The model file names no subsystems; reactions are grouped by the subsystem or pathway that their identifiers have in BiGG, VMH, KEGG or MetaCyc, so a group may be only a fragment of its pathway.

- 3-Oxooctadecanoyl-CoA + Coenzyme A ⇌ Acetyl-CoA + Palmitoyl-CoA (n-C16:0CoA) in the cytosol. Acetyl-CoA acyltransferase (hexadecanoyl-CoA), (r), encoded by MyAD_RS20795 [WP_019510876_1] or fadA6 [WP_019512536_1] or MyAD_RS12450 [WP_019513509_1] or MyAD_RS09900 [WP_019514531_1] or MyAD_RS02950 [WP_023985150_1].
- 2 Acetyl-CoA ⇌ Acetoacetyl-CoA + Coenzyme A in the cytosol. Acetyl-CoA C-acetyltransferase (EC 2.3.1.9), encoded by MyAD_RS20795 [WP_019510876_1] or MyAD_RS19705 [WP_019511566_1] or fadA6 [WP_019512536_1] or MyAD_RS12450 [WP_019513509_1] or MyAD_RS09900 [WP_019514531_1] or MyAD_RS02950 [WP_023985150_1] or MyAD_RS16160 [WP_023985891_1] or MyAD_RS21155 [WP_023986168_1].
- Acetoacetyl-CoA + Coenzyme A → 2 Acetyl-CoA in the cytosol. 3-ketoacyl-CoA thiolase (EC 2.3.1.9), encoded by MyAD_RS20795 [WP_019510876_1] or MyAD_RS12450 [WP_019513509_1] or MyAD_RS02950 [WP_023985150_1].
- Acetyl-CoA + Butanoyl-CoA ⇌ 3-Oxohexanoyl-CoA + Coenzyme A in the cytosol. Acetyl-CoA C-acyltransferase (butanoyl-CoA) (r) (EC 2.3.1.9), encoded by MyAD_RS20795 [WP_019510876_1] or fadA6 [WP_019512536_1] or MyAD_RS12450 [WP_019513509_1] or MyAD_RS09900 [WP_019514531_1] or MyAD_RS02950 [WP_023985150_1] or MyAD_RS21155 [WP_023986168_1].
- Acetyl-CoA + Hexanoyl-CoA (n-C6:0CoA) ⇌ 3-Oxooctanoyl-CoA + Coenzyme A in the cytosol. Acetyl-CoA C-acyltransferase (hexanoyl-CoA) (r) (EC 2.3.1.9), encoded by MyAD_RS20795 [WP_019510876_1] or fadA6 [WP_019512536_1] or MyAD_RS12450 [WP_019513509_1] or MyAD_RS09900 [WP_019514531_1] or MyAD_RS02950 [WP_023985150_1] or MyAD_RS21155 [WP_023986168_1].
- Acetyl-CoA + Octanoyl-CoA (n-C8:0CoA) ⇌ 3-Oxodecanoyl-CoA + Coenzyme A in the cytosol. Acetyl-CoA C-acyltransferase (octanoyl-CoA) (r) (EC 2.3.1.9), encoded by MyAD_RS20795 [WP_019510876_1] or fadA6 [WP_019512536_1] or MyAD_RS12450 [WP_019513509_1] or MyAD_RS09900 [WP_019514531_1] or MyAD_RS02950 [WP_023985150_1] or MyAD_RS21155 [WP_023986168_1].
- Acetyl-CoA + Dodecanoyl-CoA (n-C12:0CoA) ⇌ 3-Oxotetradecanoyl-CoA + Coenzyme A in the cytosol. Acetyl-CoA C-acyltransferase (dodecanoyl-CoA) (r) (EC 2.3.1.9), encoded by MyAD_RS20795 [WP_019510876_1] or fadA6 [WP_019512536_1] or MyAD_RS12450 [WP_019513509_1] or MyAD_RS09900 [WP_019514531_1] or MyAD_RS02950 [WP_023985150_1] or MyAD_RS21155 [WP_023986168_1].
- Acetyl-CoA + Tetradecanoyl-CoA (n-C14:0CoA) ⇌ 3-Oxohexadecanoyl-CoA + Coenzyme A in the cytosol. Acetyl-CoA C-acyltransferase (tetradecanoyl-CoA) (r) (EC 2.3.1.9), encoded by MyAD_RS20795 [WP_019510876_1] or fadA6 [WP_019512536_1] or MyAD_RS12450 [WP_019513509_1] or MyAD_RS09900 [WP_019514531_1] or MyAD_RS02950 [WP_023985150_1] or MyAD_RS21155 [WP_023986168_1].
- Acetyl-CoA + ATP + Bicarbonate → ADP + H+ + Malonyl-CoA + Phosphate in the cytosol. Acetyl-CoA carboxylase (EC 6.4.1.2), encoded by (MyAD_RS22515 [WP_019510308_1] and MyAD_RS08110 [WP_019514750_1]) or (MyAD_RS00395 [WP_019510929_1] and MyAD_RS08455 [WP_023985445_1]) or (MyAD_RS08110 [WP_019514750_1] and MyAD_RS08105 [WP_019514751_1]).
- Acyl carrier protein + Malonyl-CoA ⇌ Coenzyme A + Malonyl-[acyl-carrier protein] in the cytosol. Malonyl-CoA-ACP transacylase (EC 2.3.1.86), encoded by WP_019513999.1 or MyAD_RS17925 [WP_023985994_1].
- Acyl carrier protein + Acetyl-CoA ⇌ Acetyl-ACP + Coenzyme A in the cytosol. Acetyl-CoA ACP transacylase (EC 2.3.1.86), encoded by WP_031601303.1.
- Flavin adenine dinucleotide oxidized + Palmitoyl-CoA (n-C16:0CoA) ⇌ Flavin adenine dinucleotide reduced + Trans-Hexadec-2-enoyl-CoA in the cytosol. Acyl-CoA dehydrogenase (hexadecanoyl-CoA) (EC 1.3.99.3), encoded by MyAD_RS23610 [WP_019511015_1] or MyAD_RS14750 [WP_019512755_1] or MyAD_RS01645 [WP_019514176_1] or MyAD_RS09395 [WP_019514428_1] or MyAD_RS09855 [WP_019514522_1] or MyAD_RS09890 [WP_019514529_1] or MyAD_RS09905 [WP_019514532_1] or MyAD_RS02845 [WP_023985143_1].
- Hexadecenoyl-CoA (n-C16:1CoA) ⇌ Trans-Hexadec-2-enoyl-CoA in the cytosol. 3-cis-2-trans-enoyl-CoA isomerase (EC 5.3.3.8), encoded by WP_019509839.1 or MyAD_RS16195 [WP_019509840_1] or MyAD_RS16190 [WP_019509841_1] or WP_019511898.1 or WP_023985726.1.
- (S)-3-Hydroxyhexadecanoyl-CoA ⇌ H2O + Trans-Hexadec-2-enoyl-CoA in the cytosol. 3-hydroxyacyl-CoA dehydratase (3-hydroxyhexadecanoyl-CoA) (EC 4.2.1.74), encoded by WP_019509839.1 or MyAD_RS16195 [WP_019509840_1] or MyAD_RS16190 [WP_019509841_1] or MyAD_RS21180 [WP_019511389_1] or WP_019511898.1 or MyAD_RS06070 [WP_019513957_1] or WP_023985726.1.
- Butanoyl-CoA + Flavin adenine dinucleotide oxidized ⇌ Crotonoyl-CoA + Flavin adenine dinucleotide reduced in the cytosol. Acyl-CoA dehydrogenase (butanoyl-CoA) (EC 1.3.99.3), encoded by MyAD_RS23610 [WP_019511015_1] or MyAD_RS14750 [WP_019512755_1] or MyAD_RS01715 [WP_019514160_1] or MyAD_RS01645 [WP_019514176_1] or MyAD_RS09395 [WP_019514428_1] or MyAD_RS09855 [WP_019514522_1] or MyAD_RS09890 [WP_019514529_1] or MyAD_RS09905 [WP_019514532_1] or MyAD_RS02845 [WP_023985143_1].
- (S)-3-Hydroxybutanoyl-CoA ⇌ Crotonoyl-CoA + H2O in the cytosol. 3-hydroxyacyl-CoA dehydratase (3-hydroxybutanoyl-CoA) (EC 4.2.1.55), encoded by WP_019509839.1 or MyAD_RS16195 [WP_019509840_1] or MyAD_RS16190 [WP_019509841_1] or MyAD_RS21180 [WP_019511389_1] or WP_019511898.1 or MyAD_RS10200 [WP_019513611_1] or WP_023985726.1.
- Flavin adenine dinucleotide oxidized + Hexanoyl-CoA (n-C6:0CoA) ⇌ Flavin adenine dinucleotide reduced + Trans-Hex-2-enoyl-CoA in the cytosol. Acyl-CoA dehydrogenase (hexanoyl-CoA) (EC 1.3.99.3), encoded by MyAD_RS23610 [WP_019511015_1] or MyAD_RS14750 [WP_019512755_1] or MyAD_RS01715 [WP_019514160_1] or MyAD_RS01645 [WP_019514176_1] or MyAD_RS09395 [WP_019514428_1] or MyAD_RS09855 [WP_019514522_1] or MyAD_RS09890 [WP_019514529_1] or MyAD_RS09905 [WP_019514532_1] or MyAD_RS02845 [WP_023985143_1].
- (S)-3-Hydroxyhexanoyl-CoA ⇌ H2O + Trans-Hex-2-enoyl-CoA in the cytosol. 3-hydroxyacyl-CoA dehydratase (3-hydroxyhexanoyl-CoA) (EC 4.2.1.74), encoded by WP_019509839.1 or MyAD_RS16195 [WP_019509840_1] or MyAD_RS16190 [WP_019509841_1] or MyAD_RS21180 [WP_019511389_1] or WP_019511898.1 or MyAD_RS06070 [WP_019513957_1] or WP_023985726.1.
- Flavin adenine dinucleotide oxidized + Octanoyl-CoA (n-C8:0CoA) ⇌ Flavin adenine dinucleotide reduced + Trans-Oct-2-enoyl-CoA in the cytosol. Acyl-CoA dehydrogenase (octanoyl-CoA) (EC 1.3.99.3), encoded by MyAD_RS23610 [WP_019511015_1] or MyAD_RS14750 [WP_019512755_1] or MyAD_RS01645 [WP_019514176_1] or MyAD_RS09395 [WP_019514428_1] or MyAD_RS09855 [WP_019514522_1] or MyAD_RS09890 [WP_019514529_1] or MyAD_RS09905 [WP_019514532_1] or MyAD_RS02845 [WP_023985143_1].
- (S)-3-Hydroxyoctanoyl-CoA ⇌ H2O + Trans-Oct-2-enoyl-CoA in the cytosol. 3-hydroxyacyl-CoA dehydratase (3-hydroxyoctanoyl-CoA) (EC 4.2.1.74), encoded by WP_019509839.1 or MyAD_RS16195 [WP_019509840_1] or MyAD_RS16190 [WP_019509841_1] or MyAD_RS21180 [WP_019511389_1] or WP_019511898.1 or MyAD_RS06070 [WP_019513957_1] or WP_023985726.1.
- Dodecanoyl-CoA (n-C12:0CoA) + Flavin adenine dinucleotide oxidized → Trans-Dodec-2-enoyl-CoA + Flavin adenine dinucleotide reduced in the cytosol. Acyl-CoA dehydrogenase (dodecanoyl-CoA) (EC 1.3.99.3), encoded by MyAD_RS23610 [WP_019511015_1] or MyAD_RS14750 [WP_019512755_1] or MyAD_RS01645 [WP_019514176_1] or MyAD_RS09395 [WP_019514428_1] or MyAD_RS09855 [WP_019514522_1] or MyAD_RS09890 [WP_019514529_1] or MyAD_RS09905 [WP_019514532_1] or MyAD_RS02845 [WP_023985143_1].
- (S)-3-Hydroxydodecanoyl-CoA ⇌ Trans-Dodec-2-enoyl-CoA + H2O in the cytosol. 3-hydroxyacyl-CoA dehydratase (3-hydroxydodecanoyl-CoA) (EC 4.2.1.74), encoded by WP_019509839.1 or MyAD_RS16195 [WP_019509840_1] or MyAD_RS16190 [WP_019509841_1] or MyAD_RS21180 [WP_019511389_1] or WP_019511898.1 or WP_023985726.1.
- Flavin adenine dinucleotide oxidized + Tetradecanoyl-CoA (n-C14:0CoA) ⇌ Flavin adenine dinucleotide reduced + Trans-Tetradec-2-enoyl-CoA in the cytosol. Acyl-CoA dehydrogenase (tetradecanoyl-CoA) (EC 1.3.99.3), encoded by MyAD_RS23610 [WP_019511015_1] or MyAD_RS14750 [WP_019512755_1] or MyAD_RS01645 [WP_019514176_1] or MyAD_RS09395 [WP_019514428_1] or MyAD_RS09855 [WP_019514522_1] or MyAD_RS09890 [WP_019514529_1] or MyAD_RS09905 [WP_019514532_1] or MyAD_RS02845 [WP_023985143_1].
- Tetradecenoyl-CoA (n-C14:1CoA) ⇌ Trans-Tetradec-2-enoyl-CoA in the cytosol. 3-cis-2-trans-enoyl-CoA isomerase (EC 5.3.3.8), encoded by WP_019509839.1 or MyAD_RS16195 [WP_019509840_1] or MyAD_RS16190 [WP_019509841_1] or WP_019511898.1 or WP_023985726.1.
- (S)-3-Hydroxytetradecanoyl-CoA ⇌ H2O + Trans-Tetradec-2-enoyl-CoA in the cytosol. 3-hydroxyacyl-CoA dehydratase (3-hydroxytetradecanoyl-CoA) (EC 4.2.1.74), encoded by WP_019509839.1 or MyAD_RS16195 [WP_019509840_1] or MyAD_RS16190 [WP_019509841_1] or MyAD_RS21180 [WP_019511389_1] or WP_019511898.1 or MyAD_RS06070 [WP_019513957_1] or WP_023985726.1.
- Flavin adenine dinucleotide oxidized + Stearoyl-CoA (n-C18:0CoA) ⇌ Flavin adenine dinucleotide reduced + Trans-Octadec-2-enoyl-CoA in the cytosol. Acyl-CoA dehydrogenase (octadecanoyl-CoA), encoded by MyAD_RS23610 [WP_019511015_1] or MyAD_RS14750 [WP_019512755_1] or MyAD_RS01645 [WP_019514176_1] or MyAD_RS09395 [WP_019514428_1] or MyAD_RS09855 [WP_019514522_1] or MyAD_RS09890 [WP_019514529_1] or MyAD_RS09905 [WP_019514532_1] or MyAD_RS02845 [WP_023985143_1].
- Octadecenoyl-CoA (n-C18:1CoA) ⇌ Trans-Octadec-2-enoyl-CoA in the cytosol. 3-cis-2-trans-enoyl-CoA isomerase (EC 5.3.3.8), encoded by WP_019509839.1 or MyAD_RS16195 [WP_019509840_1] or MyAD_RS16190 [WP_019509841_1] or WP_019511898.1 or WP_023985726.1.
- (S)-3-Hydroxyoctadecanoyl-CoA ⇌ H2O + Trans-Octadec-2-enoyl-CoA in the cytosol. 3-hydroxyacyl-CoA dehydratase (3-hydroxyoctadecanoyl-CoA) (EC 4.2.1.134), encoded by WP_019509839.1 or MyAD_RS16195 [WP_019509840_1] or MyAD_RS16190 [WP_019509841_1] or WP_019511898.1 or WP_023985726.1.
- (S)-3-Hydroxydecanoyl-CoA ⇌ Trans-Dec-2-enoyl-CoA + H2O in the cytosol. 3-hydroxyacyl-CoA dehydratase (3-hydroxydecanoyl-CoA) (EC 4.2.1.74), encoded by WP_019509839.1 or MyAD_RS16195 [WP_019509840_1] or MyAD_RS16190 [WP_019509841_1] or MyAD_RS21180 [WP_019511389_1] or WP_019511898.1 or MyAD_RS06070 [WP_019513957_1] or WP_023985726.1.
- Decanoyl-CoA (n-C10:0CoA) + Flavin adenine dinucleotide oxidized ⇌ Trans-Dec-2-enoyl-CoA + Flavin adenine dinucleotide reduced in the cytosol. Acyl-CoA dehydrogenase (decanoyl-CoA) (EC 1.3.99.3), encoded by MyAD_RS23610 [WP_019511015_1] or MyAD_RS14750 [WP_019512755_1] or MyAD_RS01645 [WP_019514176_1] or MyAD_RS09395 [WP_019514428_1] or MyAD_RS09855 [WP_019514522_1] or MyAD_RS09890 [WP_019514529_1] or MyAD_RS09905 [WP_019514532_1] or MyAD_RS02845 [WP_023985143_1].
- (S)-3-Hydroxybutanoyl-CoA + Nicotinamide adenine dinucleotide → Acetoacetyl-CoA + H+ + Nicotinamide adenine dinucleotide - reduced in the cytosol. 3-hydroxyacyl-CoA dehydrogenase (acetoacetyl-CoA) (EC 1.1.1.35), encoded by MyAD_RS20735 [WP_019510864_1].
- (S)-3-Hydroxyhexanoyl-CoA + Nicotinamide adenine dinucleotide → 3-Oxohexanoyl-CoA + H+ + Nicotinamide adenine dinucleotide - reduced in the cytosol. 3-hydroxyacyl-CoA dehydrogenase (3-oxohexanoyl-CoA) (EC 1.1.1.35), encoded by MyAD_RS20735 [WP_019510864_1].
- (S)-3-Hydroxyoctanoyl-CoA + Nicotinamide adenine dinucleotide → 3-Oxooctanoyl-CoA + H+ + Nicotinamide adenine dinucleotide - reduced in the cytosol. 3-hydroxyacyl-CoA dehydrogenase (3-oxooctanoyl-CoA) (EC 1.1.1.35), encoded by MyAD_RS20735 [WP_019510864_1].
- (S)-3-Hydroxydecanoyl-CoA + Nicotinamide adenine dinucleotide → 3-Oxodecanoyl-CoA + H+ + Nicotinamide adenine dinucleotide - reduced in the cytosol. 3-hydroxyacyl-CoA dehydrogenase (3-oxodecanoyl-CoA) (EC 1.1.1.35), encoded by MyAD_RS20735 [WP_019510864_1].
- (S)-3-Hydroxydodecanoyl-CoA + Nicotinamide adenine dinucleotide → 3-Oxododecanoyl-CoA + H+ + Nicotinamide adenine dinucleotide - reduced in the cytosol. 3-hydroxyacyl-CoA dehydrogenase (3-oxododecanoyl-CoA) (EC 1.1.1.35), encoded by MyAD_RS20735 [WP_019510864_1].
- 3-Oxododecanoyl-CoA + Coenzyme A → Acetyl-CoA + Decanoyl-CoA (n-C10:0CoA) in the cytosol. Acetyl-CoA C-acyltransferase (decanoyl-CoA) (r) (EC 2.3.1.9), encoded by MyAD_RS20795 [WP_019510876_1] or fadA6 [WP_019512536_1] or MyAD_RS12450 [WP_019513509_1] or MyAD_RS09900 [WP_019514531_1] or MyAD_RS02950 [WP_023985150_1] or MyAD_RS21155 [WP_023986168_1].
- (S)-3-Hydroxytetradecanoyl-CoA + Nicotinamide adenine dinucleotide → 3-Oxotetradecanoyl-CoA + H+ + Nicotinamide adenine dinucleotide - reduced in the cytosol. 3-hydroxyacyl-CoA dehydrogenase (3-oxotetradecanoyl-CoA) (EC 1.1.1.35), encoded by MyAD_RS20735 [WP_019510864_1].
- (S)-3-Hydroxyhexadecanoyl-CoA + Nicotinamide adenine dinucleotide → 3-Oxohexadecanoyl-CoA + H+ + Nicotinamide adenine dinucleotide - reduced in the cytosol. 3-hydroxyacyl-CoA dehydrogenase (3-oxohexadecanoyl-CoA) (EC 1.1.1.35), encoded by MyAD_RS20735 [WP_019510864_1].